AGORA2 Bacteroides uniformis ERR1204038: Inositol phosphate metabolism
Organism: Bacteroides uniformis ERR1204038
5 reactions and 4 genes.

- 1D-myo-inositol 1-phosphate(2-) <-> D-Glucose 6-phosphate in the cytosol. Myo-inositol-1-phosphate isomerase (EC 5.5.1.4), encoded by ERR1204038.contigs.RAST.CDS.1213.
- Water + 1D-myo-inositol 1-phosphate(2-) -> myo-inositol + hydrogenphosphate in the cytosol. Myo-Inositol 1-Phosphatase (EC 3.1.3.25), encoded by ERR1204038.contigs.RAST.CDS.1325.
- myo-inositol + Nicotinamide adenine dinucleotide -> 2-Inosose + proton + Nicotinamide adenine dinucleotide - reduced in the cytosol. inositol 2 dehydrogenase (EC 1.1.1.18), encoded by ERR1204038.contigs.RAST.CDS.2399 or ERR1204038.contigs.RAST.CDS.2398.
- Water + 1D-myo-inositol 3-phosphate(2-) -> myo-inositol + hydrogenphosphate in the cytosol. Myo-Inositol 3-Phosphatase (EC 3.1.3.25), encoded by ERR1204038.contigs.RAST.CDS.1325.
- Water + 1D-myo-inositol 4-phosphate(2-) -> myo-inositol + hydrogenphosphate in the cytosol. Myo-Inositol 4-Phosphatase (EC 3.1.3.25), encoded by ERR1204038.contigs.RAST.CDS.1325.